EMBL GEMs Trichodesmium erythraeum IMS101: Inorganic Ion Transport and Metabolism
Organism: Trichodesmium erythraeum IMS101
19 reactions and 22 genes.
The model file names no subsystems; reactions are grouped by the subsystem or pathway that their identifiers have in BiGG, VMH, KEGG or MetaCyc, so a group may be only a fragment of its pathway.

1. Calcium (Ca+2) transport out via proton antiport (periplasm) (CA2t3pp)
   Calcium [cytosol] + H+ [periplasm] → H+ [cytosol] + Calcium [periplasm]
   Genes: WP_011613028.1

2. Chloride transport out via proton antiport (2:1) (periplasm) (CLt3_2pp)
   H+ [cytosol] + 2 Chloride [periplasm] → 2 Chloride [cytosol] + H+ [periplasm]

3. Cobalt II transport via ABC system periplasm I (Cobalt2abcppI)
   ATP [cytosol] + H2O [cytosol] + Co2+ [periplasm] → ADP [cytosol] + Co2+ [cytosol] + H+ [cytosol] + Phosphate [cytosol]
   Genes: WP_011612322.1 and WP_011612323.1 and WP_011612324.1

4. Cuprous Oxidase (Cu+1) (CU1Opp), EC 1.16.3
   4 Cu+ + 4 H+ + O2 → 4 Cu2+ + 2 H2O  (periplasm)
   Genes: WP_011610224.1

5. FMNH2-dependent monooxygenase (methanesulfonate) (FDMO2), EC 1.14.14.5
   Reduced FMN + Methanesulfonate + O2 → Formaldehyde + FMN + H+ + H2O + Sulfite  (cytosol)

6. Fe-enterobactin transport via ABC system (periplasm) (FEENTERabcpp), EC 3.6.3.34
   ATP [cytosol] + H2O [cytosol] + Fe-enterobactin [periplasm] → ADP [cytosol] + Fe-enterobactin [cytosol] + H+ [cytosol] + Phosphate [cytosol]

7. Fe-enterobactin reduction (Fe(III)-unloading) (FEENTERR1)
   Flavin adenine dinucleotide reduced + 2 Fe-enterobactin → 2 Enterochelin + Flavin adenine dinucleotide oxidized + 2 Fe2+ + 2 H+  (cytosol)

8. Enterochelin transport (secretion periplasm) (FEENTERtex)
   Enterochelin [periplasm] + H+ [periplasm] → H+ [cytosol] + Enterochelin [extracellular space]

9. Ferroxidase (FEROpp), EC 1.16.3.1
   4 Fe2+ + 4 H+ + O2 → 4 Fe3+ + 2 H2O  (periplasm)
   Genes: WP_011610224.1

10. Iron (III) transport via ABC system (periplasm to cytoplasm) (FE3abcpp), EC 3.6.3.30
   ATP [cytosol] + H2O [cytosol] + Fe3+ [periplasm] → ADP [cytosol] + Fe3+ [cytosol] + H+ [cytosol] + Phosphate [cytosol]
   Genes: WP_011612685.1 and WP_011612686.1 and WP_011612824.1

11. Potassium transport in via proton symport (periplasm) (Kt2pp)
   H+ [periplasm] + Potassium [periplasm] → H+ [cytosol] + Potassium [cytosol]
   Genes: WP_011613380.1 or (WP_011613249.1 and WP_011613250.1 and WP_011613905.1)

12. Magnesium (Mg+2) ABC transporter (ubtake, periplasm) (MG2uabcpp), EC 3.6.3.2
   ATP [cytosol] + H2O [cytosol] + Magnesium [periplasm] → ADP [cytosol] + H+ [cytosol] + Magnesium [cytosol] + Phosphate [cytosol]
   Genes: WP_011611939.1 or WP_011613029.1

13. Molybdate transport via ABC system (periplasm) (MOBDabcpp), EC 3.6.3.29
   ATP [cytosol] + H2O [cytosol] + Molybdate [periplasm] → ADP [cytosol] + H+ [cytosol] + Molybdate [cytosol] + Phosphate [cytosol]
   Genes: WP_011613485.1 and WP_011613486.1

14. Sodium transport out via proton antiport (cytoplasm to periplasm) (NAt3pp)
   Sodium [cytosol] + H+ [periplasm] → H+ [cytosol] + Sodium [periplasm]
   Genes: WP_011610658.1 or WP_011611282.1

15. Ammonia reversible transport (periplasm) (NH4tpp)
   Ammonium [periplasm] ⇌ Ammonium [cytosol]
   Genes: none (spontaneous)

16. O2 transport via diffusion (periplasm) (O2tpp)
   O2 [periplasm] ⇌ O2 [cytosol]
   Genes: none (spontaneous)

17. Phosphate transport via ABC system (uptake, periplasm) (PIuabcpp), EC 3.6.3.27
   ATP [cytosol] + H2O [cytosol] + Phosphate [periplasm] → ADP [cytosol] + H+ [cytosol] + 2 Phosphate [cytosol]
   Genes: WP_011612964.1 and WP_011612966.1 and WP_011612967.1 and WP_011612968.1

18. Sulfate transport in via proton symport (periplasm to cytoplasm) (SO4t2pp)
   H+ [periplasm] + Sulfate [periplasm] → H+ [cytosol] + Sulfate [cytosol]

19. Zinc transport in via permease (no H+) (ZN2tpp)
   Zinc [periplasm] → Zinc [cytosol]

Genes: WP_011613028.1, WP_011612322.1, WP_011612323.1, WP_011612324.1, WP_011610224.1, WP_011612685.1, WP_011612686.1, WP_011612824.1, WP_011613380.1, WP_011613249.1, WP_011613250.1, WP_011613905.1, WP_011611939.1, WP_011613029.1, WP_011613485.1, WP_011613486.1, WP_011610658.1, WP_011611282.1, WP_011612964.1, WP_011612966.1, WP_011612967.1, WP_011612968.1